Organism: Deinococcus aerius. Proteins placed by automatic annotation (unreviewed entries).

Other members. Genes: lspA (DAERI_020191, A0A2I9CSH7), lspA (DAERI_160118, A0A2I9DAR5), lspA (DAERI_020282, A0A2I9DVY6)

Pathway: lipoprotein biosynthesis (signal peptide cleavage) (protein modification) in Deinococcus aerius.
